Organism: Thalassospira profundimaris. Proteins placed by automatic annotation (unreviewed entries).

Sub-pathway: menaquinol from 1,4-dihydroxy-2-naphthoate
Step 2 of 2: demethylmenaquinone methyltransferase (EC 2.1.1.163); 2-methoxy-6-polyprenyl-1,4-benzoquinol methylase (EC 2.1.1.201). Genes: ubiE (TH25_23405, A0A367WL45), ubiE (TH30_00185, A0A367X556)
  a 2-demethylmenaquinol + S-adenosyl-L-methionine = a menaquinol + S-adenosyl-L-homocysteine + H(+) [RHEA:42640]
  a 2-methoxy-6-(all-trans-polyprenyl)benzene-1,4-diol + S-adenosyl-L-methionine = a 5-methoxy-2-methyl-3-(all-trans-polyprenyl)benzene-1,4-diol + S-adenosyl-L-homocysteine + H(+) [RHEA:28286]

Pathway: menaquinone biosynthesis (quinol/quinone metabolism) in Thalassospira profundimaris.
